LPS core biosynthesis in [Pantoea] beijingensis

Class: Bacterial outer membrane biogenesis. Proteins placed by automatic annotation (unreviewed entries).

Member: ADP-glyceromanno-heptose 6-epimerase (EC 5.1.3.20). Genes: rfaD (ED28_04005, A0A443IGS5)
  ADP-D-glycero-beta-D-manno-heptose = ADP-L-glycero-beta-D-manno-heptose [RHEA:17577]
Member: D-glycero-beta-D-manno-heptose 1-phosphate adenylyltransferase (EC 2.7.7.70); D-glycero-beta-D-manno-heptose-7-phosphate kinase (EC 2.7.1.167). Genes: hldE (ED28_13030, A0A443IBJ9)
  D-glycero-beta-D-manno-heptose 1-phosphate + ATP + H(+) = ADP-D-glycero-beta-D-manno-heptose + diphosphate [RHEA:27465]
  D-glycero-beta-D-manno-heptose 7-phosphate + ATP = D-glycero-beta-D-manno-heptose 1,7-bisphosphate + ADP + H(+) [RHEA:27473]
Member: lipid IVA 3-deoxy-D-manno-octulosonic acid transferase (EC 2.4.99.12); (Kdo)-lipid IVA 3-deoxy-D-manno-octulosonic acid transferase (EC 2.4.99.13). Genes: ED28_03945 (A0A443IGL0)
  lipid IVA (E. coli) + CMP-3-deoxy-beta-D-manno-octulosonate = alpha-Kdo-(2->6)-lipid IVA (E. coli) + CMP + H(+) [RHEA:28066]
  alpha-Kdo-(2->6)-lipid IVA (E. coli) + CMP-3-deoxy-beta-D-manno-octulosonate = alpha-Kdo-(2->4)-alpha-Kdo-(2->6)-lipid IVA (E. coli) + CMP + H(+) [RHEA:28062]
Other members. Genes: ED28_03960 (A0A443IGM1)
